# Carbohydrate metabolism > oxidative pentose phosphate pathway

Organism: Cucumis sativus L.
Source: MapMan bin assignment (PLAZA 5.0)

Carbohydrate metabolism > oxidative pentose phosphate pathway > oxidative phase (8):
CsaV3_2G007280, CsaV3_4G006330, CsaV3_4G029990, CsaV3_4G031080, CsaV3_5G000220, CsaV3_5G000230, CsaV3_5G033390, CsaV3_5G038830

Carbohydrate metabolism > oxidative pentose phosphate pathway > non-oxidative phase (7):
CsaV3_2G004240, CsaV3_2G034200, CsaV3_3G009790, CsaV3_4G002210, CsaV3_5G028490, CsaV3_5G034910, CsaV3_6G006270

Identifier: 3.9
Parent bin: Carbohydrate metabolism
Child terms with annotated genes: Carbohydrate metabolism > oxidative pentose phosphate pathway > oxidative phase (8); Carbohydrate metabolism > oxidative pentose phosphate pathway > non-oxidative phase (7)
